A KEGG organism pathway
Organism: Hydrogenophilus thermoluteolus (Prokaryotes > Bacteria > other Pseudomonadota > Hydrogenophilus)
The steps and any description are KEGG's general ones. This genome's genes are matched to them by orthology.

[Reactions]
di-trans,poly-cis-Undecaprenyl diphosphate => di-trans,poly-cis-Undecaprenyl phosphate. di-trans,poly-cis-Undecaprenyl diphosphate + H2O <=> di-trans,poly-cis-Undecaprenyl phosphate + Orthophosphate (R05627, EC 3.6.1.27). Catalysed by undecaprenyl-diphosphatase: HPTL_1395.

The pathway described above: Teichoic acid biosynthesis - Hydrogenophilus thermoluteolus
KEGG pathway htl00552
Class: Metabolism > Glycan biosynthesis and metabolism
